Organism: Beauveria bassiana ARSEF 2860. Proteins placed by automatic annotation (unreviewed entries).

Other members. Genes: BBA_03453 (J5JRV0)

Pathway: protein lipoylation via exogenous pathway (protein modification) in Beauveria bassiana ARSEF 2860.
